A KEGG organism pathway
Organism: Neogale vison (American mink) (Eukaryotes > Animals > Mammals > Carnivora)
Derived from the reference map by orthology, which does not show that the pathway is active here.

Interactions and regulation (reference wiring, genes placed by orthology):
* Acetylcholine activates CHRM1 group (CHRM1, CHRM2, CHRM3, CHRM4, CHRM5).
* L-Adrenaline/L-Noradrenaline activates ADRA1A group (ADRA1A, ADRA1B, ADRA1D, ADRA2A, ADRA2B, ADRA2C, ADRB1, ADRB2, 122919270 [ADRB3]).
* Dopamine activates DRD1 group (DRD1, DRD2, DRD3, DRD4, DRD5).
* GHRL activates GHSR.
* KISS1 activates KISS1R.
* POMC activates MC2R/MC3R/MC4R.
* F2 group (F2, PLG, GZMA, 122904146 [PRSS1_2_3], 122904147 [PRSS1_2_3], 122904148 [PRSS1_2_3], 122905152 [PRSS1_2_3], 122893171 [CTSG]) activates F2R group (F2R, F2RL1, F2RL2, F2RL3).
* UTS2/UTS2B activates UTS2R.
* Anandamide/2-Arachidonoylglycerol activates CNR1/CNR2.
* 2-Acetyl-1-alkyl-sn-glycero-3-phosphocholine activates PTAFR.
* ADM group (ADM, ADM2, IAPP, 122914271 [CALC], 122914272 [CALC]) activates CALCR/CALCRL.
* CRH group (CRH, UCN, UCN3, UCN2) activates CRHR2/122907570 [CRHR1].
* Calcitonin activates CALCR/CALCRL.
* SLURP2 group (SLURP2, LYPD6, LYPD6B, 122905501 [SLURP1], 122904262 [LYNX1]) activates CHRNA1 group (CHRNA1, CHRNA2, CHRNA3, CHRNA4, CHRNA5, CHRNA6, CHRNA9, CHRNA10, CHRNB1, CHRNB2, CHRNB3, CHRNB4, CHRND, CHRNE, CHRNG, 122893809 [CHRNA7]).
* N-Acetylaspartylglutamate activates GRIN1 group (GRIN1, GRIN2A, GRIN2B, GRIN2C, GRIN2D, GRIN3A, GRIN3B).
* 4-Aminobutanoate activates GABRA2 group (GABRA2, GABRA4, GABRA1, GABRA5, GABRA3, GABRA6, GABRB1, GABRB2, GABRB3, GABRD, GABRE, GABRG1, GABRG2, GABRG3, GABRP, GABRR1, GABRR2, GABRR3, GABRQ).
* Acetylcholine activates CHRNA1 group.
* Serotonin activates HTR1D group (HTR1D, HTR1A, HTR1E, HTR1B, HTR1F, HTR2C, HTR2B, HTR2A, HTR4, HTR5A, HTR6, HTR7, 122901870 [HTR5]).
* Histamine activates HRH1/HRH2/HRH3.
* MLN activates MLNR.
* NMU/NMS activates NMUR1/NMUR2.
* NPVF activates NPFFR1/NPFFR2.
* PRLH activates PRLHR.
* PMCH activates MCHR1/MCHR2.
* GNRH1/122916209 [GNRH] activates GNRHR/122900424 [GNRHR].
* TRH activates TRHR/122915547 [TRHR].
* GIP activates GIPR.
* GCG activates GCGR.
* GCG activates GLP1R/GLP2R.
* ATP/UTP/ADP activates P2RX1 group (P2RX1, P2RX2, P2RX3, P2RX4, P2RX5, P2RX7, P2RX6).
* L-Glutamate activates GRIA1 group (GRIA1, GRIA2, GRIA3, GRIA4, GRIK1, GRIK2, GRIK3, GRIK4, GRIK5, GRID1, GRID2, GRIN1, GRIN2A, GRIN2B, GRIN2C, GRIN2D, GRIN3A, GRIN3B).
* L-Aspartate activates GRIA1 group.
* L-Cysteate activates GRIA1 group.
* L-Homocysteic acid activates GRIA1 group.
* APELA activates APLNR.
* AGT activates AGTR1/AGTR2.
* APLN activates APLNR.
* NPY/PPY activates NPY1R group (NPY1R, NPY2R, NPY5R, GPR83, 122898939 [NPY4R]).
* NPB activates NPBWR1.
* NPS activates NPSR1.
* FSHB/CGA activates FSHR.
* LHB/CGA activates LHCGR.
* TSHB/CGA activates TSHR.
* GPHA2/GPHB5 activates TSHR.
* Melatonin activates MTNR1A/MTNR1B/GPR50.
* 1-Acyl-sn-glycerol 3-phosphate activates LPAR4 group (LPAR4, LPAR1, LPAR2, LPAR3).
* GHRH activates GHRHR.
* PTH/PTH2 activates PTH1R/PTH2R.
* ADCYAP1 activates ADCYAP1R1.
* Glycine activates GLRA1 group (GLRA1, GLRA2, GLRA3, GLRB).
* beta-Alanine activates GLRA1 group.
* Taurine activates GLRA1 group.
* N-Arachidonyldopamine activates TRPV1.
* NMB/GRP activates NMBR/GRPR/BRS3.
* KNG1 activates BDKRB2.
* C3 activates C3AR1.
* Bombesin activates NMBR/GRPR/BRS3.
* NTS activates NTSR1/NTSR2.
* POMC/PENK/PDYN activates OPRD1 group (OPRD1, OPRK1, OPRM1, OPRL1).
* Morphine activates OPRD1 group.
* Endomorphin-1/Endomorphin-2 activates OPRD1 group.
* Prostaglandin D2 activates PTGDR.
* Prostaglandin E2 activates PTGER1 group (PTGER1, PTGER2, PTGER3, PTGER4).
* Sphingosine 1-phosphate/Sphinganine 1-phosphate activates S1PR1 group (S1PR1, S1PR3, S1PR2, S1PR4, S1PR5).
* Leukotriene B4 activates LTB4R/LTB4R2.
* SCT activates SCTR.
* VIP activates VIPR1.
* N-Oleoyldopamine activates TRPV1.
* Anandamide activates TRPV1.
* Porphyrin activates TSPO/TSPO2.
* Palmitoylethanolamide activates TRPV1.
* C5 activates C5AR1.
* CCK activates CCKAR/CCKBR.
* OXT activates OXTR.
* SST activates SSTR1 group (SSTR1, SSTR2, SSTR3, SSTR4, SSTR5).
* HCRT activates HCRTR1/HCRTR2.
* Prostaglandin F2alpha activates PTGFR.
* Prostaglandin I2 activates PTGIR.
* Thromboxane A2 activates TBXA2R.
* AGT activates MAS1.
* RLN1 group (RLN1, RLN3, INSL3, INSL5) activates RXFP1/RXFP2/RXFP3.
* L-Glutamate/L-Aspartate/L-Cysteate activates GRM1 group (GRM1, GRM2, GRM3, GRM4, GRM5, GRM6, GRM7, GRM8).
* 122907558 [GH] activates GHR.
* Cortisol activates NR3C1.
* Triiodothyronine/Thyroxine activates THRA/THRB.
* EDN1/EDN3 activates EDNRA/EDNRB.
* GAL activates GALR1/GALR2/GALR3.
* SPX activates GALR1/GALR2/GALR3.
* TAC1/TAC4 activates TACR1.
* TAC1 activates TACR2.
* TAC3 activates TACR3.
* Adenosine activates ADORA1 group (ADORA1, ADORA2A, ADORA2B, ADORA3).
* ATP/UTP/ADP activates P2RY2 group (P2RY2, P2RY1, P2RY4, P2RY6, LPAR6, LPAR4, GPR35, P2RY14, P2RY8, P2RY13, 122896846 [P2RY10], 122909747 [P2RY11]).
* Leukotriene C4/Leukotriene D4/Leukotriene E4 activates CYSLTR1/CYSLTR2.
* 4-Aminobutanoate activates GABBR1/GABBR2/GPR156.
* LEP activates LEPR.
* PRL activates PRLR.
* Progesterone activates PGRMC2/PGRMC1.
* Progesterone activates PAQR9.
* Progesterone activates PGRMC2/PGRMC1.

Genes:
* 122904146: cationic trypsin-like [K01312; EC 3.4.21.4]
* 122904147: cationic trypsin-like [K01312; EC 3.4.21.4]
* 122904148: cationic trypsin [K01312; EC 3.4.21.4]
* 122905152: anionic trypsin [K01312; EC 3.4.21.4]
* F2 (122912887): prothrombin [K01313; EC 3.4.21.5]
* PLG (122902779): plasminogen [K01315; EC 3.4.21.7]
* 122893171: cathepsin G-like [K01319; EC 3.4.21.20]
* GZMA (122901289): granzyme A [K01352; EC 3.4.21.78]
* KNG1 (122908785): kininogen-1 isoform X1 [K03898]
* F2R (122918388): proteinase-activated receptor 1 isoform X1 [K03914]
* BDKRB2 (122893102): B2 bradykinin receptor isoform X1 [K03916]
* C3 (122909817): complement C3 [K03990]
* C5 (122917302): complement C5 [K03994]
* C3AR1 (122891436): C3a anaphylatoxin chemotactic receptor [K04009]
* C5AR1 (122913892): C5a anaphylatoxin chemotactic receptor 1 [K04010]
* CHRM1 (122913029): muscarinic acetylcholine receptor M1 [K04129]
* CHRM2 (122905107): muscarinic acetylcholine receptor M2 isoform X1 [K04130]
* CHRM3 (122900636): muscarinic acetylcholine receptor M3 isoform X1 [K04131]
* CHRM4 (122912880): muscarinic acetylcholine receptor M4 [K04132]
* CHRM5 (122893445): muscarinic acetylcholine receptor M5 [K04133]
* ADRA1A (122889629): alpha-1A adrenergic receptor isoform X1 [K04135]
* ADRA1B (122893404): alpha-1B adrenergic receptor [K04136]
* ADRA1D (122916236): alpha-1D adrenergic receptor [K04137]
* ADRA2A (122901112): adrenergic receptor alpha-2A [K04138]
* ADRA2B (122915769): adrenergic receptor alpha-2B [K04139]
* ADRA2C (122890008): adrenergic receptor alpha-2C [K04140]
* ADRB1 (122901128): beta-1 adrenergic receptor [K04141]
* ADRB2 (122894275): beta-2 adrenergic receptor [K04142]
* 122919270: adrenergic receptor beta-3 [K04143]
* DRD1 (122892614): D(1A) dopamine receptor [K04144]
* DRD2 (122913972): dopamine receptor D2 [K04145]
* DRD3 (122910426): dopamine receptor D3 [K04146]
* DRD4 (122914580): dopamine receptor D4 [K04147]
* HRH1 (122910613): histamine H1 receptor [K04149]
* HRH2 (122892576): histamine H2 receptor isoform X1 [K04150]
* HRH3 (122915526): histamine receptor H3 [K04151]
* HTR1D (122898611): 5-hydroxytryptamine receptor 1 [K04153]
* HTR1A (122901207): 5-hydroxytryptamine receptor 1 [K04153]
* HTR1E (122904834): 5-hydroxytryptamine receptor 1 [K04153]
* HTR1B (122905254): 5-hydroxytryptamine receptor 1 [K04153]
* HTR1F (122910370): 5-hydroxytryptamine receptor 1 [K04153]
* HTR2C (122897292): 5-hydroxytryptamine receptor 2C [K04157]
* HTR2B (122902405): 5-hydroxytryptamine receptor 2B [K04157]
* HTR2A (122907089): 5-hydroxytryptamine receptor 2A [K04157]
* HTR4 (122894282): 5-hydroxytryptamine receptor 4 [K04160]
* 122901870: 5-hydroxytryptamine receptor 5 [K04161]
* HTR5A (122904184): 5-hydroxytryptamine receptor 5A [K04161]
* HTR6 (122899079): LOW QUALITY PROTEIN: 5-hydroxytryptamine receptor 6 [K04162]
* HTR7 (122900916): 5-hydroxytryptamine receptor 7 isoform X1 [K04163]
* AGTR1 (122910442): type-1 angiotensin II receptor [K04166]
* AGTR2 (122896440): angiotensin II receptor type 2 [K04167]
* NMBR (122898956): neuromedin B receptor [K04168]
* GRPR (122897132): gastrin-releasing peptide receptor [K04169]
* BRS3 (122897164): bombesin receptor subtype-3 [K04170]
* APLNR (122914476): apelin receptor [K04174]
* CCKAR (122889471): cholecystokinin receptor type A [K04194]
* CCKBR (122912667): gastrin/cholecystokinin type B receptor [K04195]
* EDNRA (122889603): endothelin-1 receptor [K04197]
* EDNRB (122907169): endothelin receptor type B [K04198]
* MC2R (122901994): melanocortin 2 receptor [K04200]
* MC3R (122915538): melanocortin 3 receptor [K04201]
* MC4R (122901906): melanocortin 4 receptor [K04202]
* NPY1R (122889540): neuropeptide Y receptor type 1 [K04204]
* NPY2R (122890510): neuropeptide Y receptor type 2 [K04205]
* 122898939: neuropeptide Y receptor type 4 [K04206]
* NPY5R (122889539): neuropeptide Y receptor type 5 [K04207]
* GPR83 (122912479): G protein-coupled receptor 83 [K04210]
* NTSR1 (122915521): neurotensin receptor type 1 [K04211]
* NTSR2 (122915816): neurotensin receptor 2 [K04212]
* OPRD1 (122898631): delta-type opioid receptor [K04213]
* OPRK1 (122903968): kappa-type opioid receptor [K04214]
* OPRM1 (122903121): mu-type opioid receptor [K04215]
* OPRL1 (122915869): nociceptin receptor [K04216]
* SSTR1 (122892963): somatostatin receptor 1 [K04217]
* SSTR2 (122906030): somatostatin receptor 2 [K04218]
* SSTR3 (122891527): somatostatin receptor 3 [K04219]
* SSTR4 (122915653): somatostatin receptor 4 [K04220]
* SSTR5 (122895599): somatostatin receptor 5 [K04221]
* TACR1 (122915032): substance-P receptor isoform X1 [K04222]
* TACR2 (122900746): substance-K receptor [K04223]
* TACR3 (122889317): neuromedin-K receptor [K04224]
* AVPR1A (122891387): vasopressin V1a receptor [K04226]
* AVPR1B (122918201): vasopressin V1b receptor [K04227]
* AVPR2 (122896932): arginine vasopressin receptor 2 [K04228]
* OXTR (122910619): oxytocin receptor [K04229]
* GALR1 (122901887): galanin receptor 1 [K04230]
* GALR2 (122907532): galanin receptor 2 [K04231]
* GALR3 (122890855): galanin receptor 3 [K04232]
* F2RL1 (122918380): coagulation factor II (thrombin) receptor-like 1 [K04234]
* F2RL2 (122918409): proteinase-activated receptor 3 [K04235]
* F2RL3 (122910735): proteinase-activated receptor 4 [K04236]
* HCRTR1 (122898637): hypocretin (orexin) receptor 1 [K04238]
* HCRTR2 (122899737): hypocretin (orexin) receptor 2 [K04239]
* NPFFR1 (122899252): neuropeptide FF receptor 1 [K04240]
* UTS2R (122907503): urotensin 2 receptor [K04241]
* FSHR (122916468): follicle stimulating hormone receptor [K04247]
* LHCGR (122915697): lutropin-choriogonadotropic hormone receptor [K04248]
* TSHR (122893633): thyrotropin receptor [K04249]
* PTGER1 (122910692): prostaglandin E2 receptor EP1 subtype [K04258]
* PTGER2 (122893685): prostaglandin E2 receptor EP2 subtype [K04259]
* PTGER3 (122900086): prostaglandin E2 receptor EP3 subtype isoform X1 [K04260]
* PTGER4 (122894832): prostaglandin E2 receptor EP4 subtype [K04261]
* PTGFR (122900117): prostaglandin F2-alpha receptor [K04262]
* PTGIR (122913894): prostacyclin receptor [K04263]
* TBXA2R (122910823): thromboxane A2 receptor [K04264]
* ADORA1 (122918809): adenosine receptor A1 [K04265]
* ADORA2A (122903224): adenosine receptor A2a [K04266]
* ADORA2B (122906802): adenosine receptor A2b [K04267]
* ADORA3 (122898801): adenosine receptor A3 [K04268]
* P2RY2 (122912606): P2Y purinoceptor 2 [K04269]
* P2RY1 (122908617): P2Y purinoceptor 1 [K04270]
* P2RY4 (122897011): P2Y purinoceptor 4 [K04271]
* P2RY6 (122912605): P2Y purinoceptor 6 [K04272]
* LPAR6 (122907083): lysophosphatidic acid receptor 6 [K04273]
* 122896846: P2Y purinoceptor 10 [K04274]
* LPAR4 (122896452): lysophosphatidic acid receptor 4 [K04275]
* GPR35 (122902471): C-X-C chemokine receptor type 8 [K04276]
* CNR1 (122904755): cannabinoid receptor 1 [K04277]
* CNR2 (122898613): cannabinoid receptor 2 [K04278]
* PTAFR (122899646): platelet-activating factor receptor [K04279]
* GNRHR (122889736): gonadotropin-releasing hormone receptor [K04280]
* 122900424: gonadotropin-releasing hormone receptor [K04280]
* TRHR (122905528): thyrotropin-releasing hormone receptor [K04282]
* 122915547: thyrotropin-releasing hormone receptor [K04282]
* GHSR (122910483): growth hormone secretagogue receptor [K04284]
* MTNR1A (122919285): melatonin receptor type 1A [K04285]
* MTNR1B (122913479): melatonin receptor type 1B [K04286]
* GPR50 (122897253): G protein-coupled receptor 50 [K04287]
* S1PR1 (122900251): sphingosine 1-phosphate receptor 1 [K04288]
* LPAR1 (122917357): lysophosphatidic acid receptor 1 [K04289]
* S1PR3 (122916991): sphingosine 1-phosphate receptor 3 [K04290]
* LPAR2 (122909513): lysophosphatidic acid receptor 2 [K04291]
* S1PR2 (122909745): sphingosine 1-phosphate receptor 2 [K04292]
* S1PR4 (122910826): sphingosine 1-phosphate receptor 4 [K04293]
* LPAR3 (122900138): lysophosphatidic acid receptor 3 [K04294]
* S1PR5 (122909730): sphingosine 1-phosphate receptor 5 [K04295]
* LTB4R (122894515): leukotriene B4 receptor 1 [K04296]
* LTB4R2 (122893885): leukotriene B4 receptor 2 [K04297]
* P2RY14 (122908609): P2Y purinoceptor 14 [K04299]
* MAS1 (122897139): proto-oncogene Mas [K04303]
* RXFP1 (122889512): relaxin family peptide receptor 1 [K04306]
* RXFP2 (122907827): relaxin family peptide receptor 2 [K04307]
* PRLHR (122899031): prolactin releasing hormone receptor [K04314]
* MCHR1 (122891303): melanin-concentrating hormone receptor 1 [K04320]
* CYSLTR1 (122896928): cysteinyl leukotriene receptor 1 [K04322]
* CYSLTR2 (122907848): cysteinyl leukotriene receptor 2 [K04323]
* PTGDR (122893158): prostaglandin D2 receptor [K04332]
* CALCR (122904819): calcitonin receptor [K04576]
* CALCRL (122902098): calcitonin receptor-like [K04577]
* 122907570: corticotropin releasing hormone receptor 1 [K04578]
* CRHR2 (122904077): corticotropin releasing hormone receptor 2 [K04579]
* GIPR (122911933): gastric inhibitory polypeptide receptor [K04580]
* GLP1R (122899409): glucagon-like peptide 1 receptor [K04581]
* GLP2R (122907788): glucagon-like peptide 2 receptor [K04582]
* GCGR (122907286): glucagon receptor [K04583]
* GHRHR (122904078): growth hormone releasing hormone receptor [K04584]
* PTH1R (122909487): parathyroid hormone receptor 1 [K04585]
* PTH2R (122901724): parathyroid hormone receptor 2 [K04586]
* ADCYAP1R1 (122904961): pituitary adenylate cyclase-activating polypeptide type I receptor [K04587]
* SCTR (122902730): secretin receptor [K04588]
* VIPR1 (122908979): vasoactive intestinal peptide receptor 1 [K04589]
* GRM1 (122905689): metabotropic glutamate receptor 1 isoform X1 [K04603]
* GRM5 (122912504): metabotropic glutamate receptor 5 isoform X1 [K04604]
* GRM2 (122909379): metabotropic glutamate receptor 2 [K04605]
* GRM3 (122904770): metabotropic glutamate receptor 3 [K04606]
* GRM4 (122910473): metabotropic glutamate receptor 4 [K04607]
* GRM6 (122915885): metabotropic glutamate receptor 6 [K04608]
* GRM7 (122909243): metabotropic glutamate receptor 7 [K04609]
* GRM8 (122905037): metabotropic glutamate receptor 8 [K04610]
* GABBR1 (122915043): gamma-aminobutyric acid type B receptor subunit 1 isoform X1 [K04615]
* GABBR2 (122917419): gamma-aminobutyric acid type B receptor subunit 2 [K04615]
* GPR156 (122908540): gamma-aminobutyric acid type B receptor-like [K04617]
* CHRNA1 (122901840): nicotinic acetylcholine receptor alpha-1 [K04803]
* CHRNA2 (122919176): nicotinic acetylcholine receptor alpha-2 [K04804]
* CHRNA3 (122893549): neuronal acetylcholine receptor subunit alpha-3 [K04805]
* CHRNA4 (122915518): neuronal acetylcholine receptor subunit alpha-4 [K04806]
* CHRNA5 (122893659): nicotinic acetylcholine receptor alpha-5 [K04807]
* CHRNA6 (122919248): neuronal acetylcholine receptor subunit alpha-6 isoform X1 [K04808]
* 122893809: nicotinic acetylcholine receptor alpha-7 [K04809]
* CHRNA9 (122889255): nicotinic acetylcholine receptor alpha-9 [K04810]
* CHRNA10 (122914085): nicotinic acetylcholine receptor alpha-10 [K04811]
* CHRNB1 (122906706): nicotinic acetylcholine receptor beta-1 [K04812]
* CHRNB2 (122918788): neuronal acetylcholine receptor subunit beta-2 [K04813]
* CHRNB3 (122919249): nicotinic acetylcholine receptor beta-3 [K04814]
* CHRNB4 (122892973): neuronal acetylcholine receptor subunit beta-4 [K04815]
* CHRND (122901775): nicotinic acetylcholine receptor delta [K04816]
* CHRNE (122907747): nicotinic acetylcholine receptor epsilon [K04817]
* CHRNG (122903490): nicotinic acetylcholine receptor gamma [K04818]
* NMUR1 (122902410): neuromedin U receptor 1 [K05052]
* NMUR2 (122902074): neuromedin U receptor 2 [K05053]
* MCHR2 (122898585): melanin-concentrating hormone receptor 2 [K05054]
* LEPR (122900056): leptin receptor isoform X1 [K05062]
* GHR (122894598): growth hormone receptor [K05080]
* PRLR (122895434): prolactin receptor [K05081]
* GABRA2 (122889380): gamma-aminobutyric acid receptor subunit alpha-2 isoform X1 [K05175]
* GABRA4 (122889496): gamma-aminobutyric acid receptor subunit alpha-4 [K05175]
* GABRA1 (122893240): gamma-aminobutyric acid receptor subunit alpha-1 [K05175]
* GABRA5 (122893724): gamma-aminobutyric acid receptor subunit alpha-5 isoform X1 [K05175]
* GABRA3 (122897152): gamma-aminobutyric acid receptor subunit alpha-3 [K05175]
* GABRA6 (122901965): gamma-aminobutyric acid receptor subunit alpha-6 [K05175]
* GABRB1 (122890521): gamma-aminobutyric acid receptor subunit beta-1 [K05181]
* GABRB2 (122893248): gamma-aminobutyric acid receptor subunit beta-2 isoform X1 [K05181]
* GABRB3 (122893530): gamma-aminobutyric acid receptor subunit beta-3 isoform X1 [K05181]
* GABRD (122899349): gamma-aminobutyric acid receptor subunit delta [K05184]
* GABRE (122897320): gamma-aminobutyric acid receptor subunit epsilon isoform X1 [K05185]
* GABRG1 (122889525): gamma-aminobutyric acid receptor subunit gamma-1 isoform X1 [K05186]
* GABRG2 (122893215): gamma-aminobutyric acid receptor subunit gamma-2 isoform X1 [K05186]
* GABRG3 (122894391): gamma-aminobutyric acid receptor subunit gamma-3 isoform X1 [K05186]
* GABRP (122892949): gamma-aminobutyric acid receptor subunit pi [K05189]
* GABRR1 (122898673): gamma-aminobutyric acid receptor subunit rho-1 isoform X1 [K05190]
* GABRR2 (122904689): gamma-aminobutyric acid receptor subunit rho-2 [K05190]
* GABRR3 (122910375): gamma-aminobutyric acid receptor subunit rho-3 [K05190]
* GABRQ (122897350): gamma-aminobutyric acid receptor subunit theta [K05192]
* GLRA1 (122902085): glycine receptor subunit alpha-1 isoform X1 [K05193]
* GLRA2 (122896342): glycine receptor alpha-2 [K05194]
* GLRA3 (122889711): glycine receptor alpha-3 [K05195]
* GLRB (122889499): glycine receptor subunit beta [K05196]
* GRIA1 (122893731): glutamate receptor 1 isoform X1 [K05197]
* GRIA2 (122889500): glutamate receptor 2 isoform X1 [K05198]
* GRIA3 (122896322): glutamate receptor 3 isoform X1 [K05199]
* GRIA4 (122912242): glutamate receptor 4 isoform X1 [K05200]
* GRIK1 (122908347): glutamate receptor, ionotropic kainate 1 [K05201]
* GRIK2 (122904306): glutamate receptor, ionotropic kainate 2 [K05202]
* GRIK3 (122899761): glutamate receptor, ionotropic kainate 3 [K05203]
* GRIK4 (122912376): glutamate receptor, ionotropic kainate 4 [K05204]
* GRIK5 (122912009): glutamate receptor, ionotropic kainate 5 [K05205]
* GRID1 (122900854): glutamate receptor delta-1 subunit [K05206]
* GRID2 (122889389): glutamate receptor delta-2 subunit [K05207]
* GRIN1 (122917067): glutamate receptor ionotropic, NMDA 1 isoform X1 [K05208]
* GRIN2A (122895385): glutamate receptor ionotropic, NMDA 2A isoform X1 [K05209]
* GRIN2B (122891466): glutamate receptor ionotropic, NMDA 2B [K05210]
* GRIN2C (122907539): glutamate receptor ionotropic, NMDA 2C isoform X1 [K05211]
* GRIN2D (122911876): glutamate receptor ionotropic, NMDA 2D [K05212]
* GRIN3A (122917392): glutamate receptor ionotropic, NMDA 3A isoform X1 [K05213]
* GRIN3B (122909954): glutamate receptor ionotropic, NMDA 3B [K05214]
* P2RX1 (122906819): P2X purinoceptor 1 [K05215]
* P2RX2 (122901990): P2X purinoceptor 2 isoform X1 [K05216]
* P2RX3 (122914477): P2X purinoceptor 3 [K05217]
* P2RX4 (122903447): P2X purinoceptor 4 [K05218]
* P2RX5 (122906824): P2X purinoceptor 5 isoform X1 [K05219]
* P2RX7 (122903445): P2X purinoceptor 7 isoform X1 [K05220]
* P2RX6 (122902004): P2X purinoceptor 6 [K05221]
* TRPV1 (122906829): transient receptor potential cation channel subfamily V member 1 [K05222]
* NMB (122893211): neuromedin B [K05223]
* GRP (122901911): gastrin-releasing peptide [K05224]
* APLN (122896734): apelin [K05225]
* CCK (122910561): cholecystokinin [K05226]
* EDN3 (122915527): endothelin-3 [K05227]
* POMC (122915799): pro-opiomelanocortin [K05228]
* PMCH (122890863): pro-melanin-concentrating hormone [K05229]
* NPY (122904066): pro-neuropeptide Y [K05232]
* PPY (122907584): pancreatic polypeptide [K05234]
* NTS (122891673): neurotensin [K05235]
* SST (122910510): somatostatin [K05237]
* TAC1 (122904040): tachykinin 1 [K05239]
* TAC3 (122891695): tachykinin 3 [K05240]
* TAC4 (122907726): tachykinin 4 [K05241]
* OXT (122915390): oxytocin-neurophysin 1 [K05243]
* GAL (122914610): galanin [K05244]
* HCRT (122907595): hypocretin (orexin) neuropeptide [K05246]
* UTS2 (122898567): urotensin 2 [K05248]
* NMU (122890190): neuromedin U [K05249]
* FSHB (122914298): follitropin subunit beta [K05250]
* TSHB (122900364): thyrotropin subunit beta [K05251]
* GNRH1 (122889743): gonadotropin-releasing hormone [K05252]
* 122916209: gonadotropin-releasing hormone [K05252]
* TRH (122910606): thyrotropin-releasing hormone [K05253]
* GHRL (122909209): ghrelin [K05254]
* CRH (122904555): corticotropin-releasing hormone [K05256]
* UCN3 (122891682): urocortin 2/3 [K05257]
* UCN2 (122910668): urocortin 2/3 [K05257]
* GIP (122907729): gastric inhibitory polypeptide [K05258]
* GCG (122901822): glucagon [K05259]
* GHRH (122915573): growth hormone-releasing hormone [K05260]
* PTH (122914269): parathyroid hormone [K05261]
* ADCYAP1 (122901953): pituitary adenylate cyclase-activating polypeptide [K05262]
* SCT (122914579): secretin [K05263]
* VIP (122897635): vasoactive intestinal peptide [K05264]
* MLN (122904305): motilin [K05265]
* MLNR (122907846): motilin receptor [K05266]
* NPB (122907513): preproneuropeptide B [K05267]
* NPBWR1 (122903969): neuropeptides B/W receptor 1 [K05268]
* PRLH (122901783): prolactin-releasing peptide [K05269]
* LEP (122904118): leptin [K05424]
* 122907558: growth hormone [K05438]
* PRL (122913189): prolactin [K05439]
* THRA (122906291): thyroid hormone receptor alpha [K05547]
* TSPO (122891907): translocator protein [K05770]
* TSPO2 (122899433): translocator protein 2 [K05770]
* NR3C1 (122889844): glucocorticoid receptor isoform X1 [K05771]
* DRD5 (122889940): D(1B) dopamine receptor [K05840]
* IAPP (122891854): islet amyloid polypeptide [K08039]
* THRB (122909031): thyroid hormone receptor beta [K08362]
* KISS1R (122910831): KISS1 receptor [K08374]
* NPFFR2 (122889348): neuropeptide FF receptor 2 [K08375]
* NPSR1 (122904087): neuropeptide S receptor [K08376]
* QRFPR (122890140): pyroglutamylated RF-amide peptide receptor [K08378]
* P2RY8 (122896849): P2Y purinoceptor 8 [K08386]
* 122909747: P2Y purinoceptor 11 [K08387]
* P2RY13 (122908606): P2Y purinoceptor 13 [K08388]
* RXFP3 (122895560): relaxin family peptide receptor 3 [K08397]
* LHB (122913360): lutropin subunit beta [K08521]
* CGA (122898732): glycoprotein hormones alpha chain [K08522]
* AGT (122898883): angiotensinogen [K09821]
* 122914271: calcitonin receptor-stimulating peptide 1-like [K12332]
* 122914272: calcitonin receptor-stimulating peptide 2-like [K12332]
* ADM (122912720): adrenomedullin [K12333]
* PDYN (122916197): proenkephalin-B [K15840]
* EDN1 (122912805): endothelin-1 [K16366]
* PGRMC2 (122889103): membrane-associated progesterone receptor component 2 [K17278]
* PGRMC1 (122896859): membrane-associated progesterone receptor component 1 [K17278]
* PENK (122903962): proenkephalin-A [K18832]
* RLN1 (122917754): relaxin 1/2 [K21998]
* INSL3 (122910729): insulin-like 3 [K21999]
* RLN3 (122909655): relaxin 3 [K22000]
* INSL5 (122899131): insulin-like 5 [K22001]
* KISS1 (122918191): metastasis-suppressor KiSS-1 [K23140]
* UCN (122915224): urocortin [K23142]
* PTH2 (122913875): tuberoinfundibular peptide of 39 residues [K23143]
* 122905501: secreted Ly-6/uPAR-related protein 1 [K23681]
* SLURP2 (122904263): secreted Ly-6/uPAR-related protein 2 [K23682]
* UTS2B (122910522): urotensin-2B [K24267]
* ADM2 (122891432): protein ADM2 [K25343]
* APELA (122889548): apelin receptor early endogenous ligand [K25355]
* LYPD6 (122902667): Ly-6/uPAR domain-containing protein 6 [K25367]
* LYPD6B (122902668): Ly-6/uPAR domain-containing protein 6B [K25368]
* 122904262: Ly-6/neurotoxin-like protein 1 [K25369]
* GPHA2 (122913081): glycoprotein hormone alpha-2 [K25483]
* GPHB5 (122893785): glycoprotein hormone beta-5 [K25484]
* NMS (122915669): neuromedin S [K25690]
* NPS (122899304): neuropeptide S [K25691]
* NPVF (122904068): pro-FMRFamide-related neuropeptide VF [K25692]
* SPX (122891547): spexin [K25694]
* PAQR9 (122908569): membrane progestin receptor epsilon [K26170]
* OGFRL1 (122909650): opioid growth factor receptor [K27951]
* OGFR (122915907): opioid growth factor receptor [K27951]

The pathway described above: Neuroactive ligand-receptor interaction - Neogale vison (American mink)
KEGG pathway nvs04080
Class: Environmental Information Processing > Signaling molecules and interaction
